Transport in Alteromonas confluentis KCTC 42603
Subsystem of EMBL GEMs Alteromonas confluentis KCTC 42603, a genome-scale metabolic model of Alteromonas confluentis KCTC 42603. It holds 67 reactions and 48 genes.
The model file names no subsystems; reactions are grouped by the subsystem or pathway that their identifiers have in BiGG, VMH, KEGG or MetaCyc, so a group may be only a fragment of its pathway.

reaction | equation | compartment | EC | gene rule | PMID
2PGLYCt6: 2 Phosphoglycolate transport inout via proton symport | H+ [extracellular space] + 2-Phosphoglycolate [extracellular space] ⇌ 2-Phosphoglycolate [cytosol] + H+ [cytosol] | several | - | - | -
ADNt2: Adenosine transport in via proton symport | Adenosine [extracellular space] + H+ [extracellular space] → Adenosine [cytosol] + H+ [cytosol] | several | - | WP_070125476.1 | -
AGMPTRCtpp: Agmatine/putrescine antiporter (periplasm) | Putrescine [cytosol] + Agmatine [periplasm] ⇌ Agmatine [cytosol] + Putrescine [periplasm] | several | - | WP_070123777.1 | -
ARBt2r: L-arabinose transport via proton symport | L-Arabinose [extracellular space] + H+ [extracellular space] ⇌ L-Arabinose [cytosol] + H+ [cytosol] | several | - | WP_070123644.1 or WP_070127357.1 | -
CD2t4: Cadminum transport out via antiport | Cadmium [cytosol] + H+ [extracellular space] + Potassium [extracellular space] → H+ [cytosol] + Potassium [cytosol] + Cadmium [extracellular space] | several | - | WP_070123358.1 | -
CHOLSabc_1: Choline sulfate transport in via ABC system | ATP [cytosol] + H2O [cytosol] + Choline sulfate [extracellular space] → ADP [cytosol] + H+ [cytosol] + Phosphate [cytosol] + Choline sulfate [cytosol] | several | - | - | -
CITt10: Citrate transport in via Mg complex | Citrate [extracellular space] + H+ [extracellular space] + Magnesium [extracellular space] → Citrate [cytosol] + H+ [cytosol] + Magnesium [cytosol] | several | - | WP_070127354.1 | -
CITt11: Citrate transport in via Mn complex | Citrate [extracellular space] + H+ [extracellular space] + Mn2+ [extracellular space] → Citrate [cytosol] + H+ [cytosol] + Mn2+ [cytosol] | several | - | WP_070127354.1 | -
CITt12: Citrate transport in via Ni complex | Citrate [extracellular space] + H+ [extracellular space] + Nickel [extracellular space] → Citrate [cytosol] + H+ [cytosol] + Nickel [cytosol] | several | - | WP_070127354.1 | -
CITt13: Citrate transport in via Co complex | Citrate [extracellular space] + Co2+ [extracellular space] + H+ [extracellular space] → Citrate [cytosol] + Co2+ [cytosol] + H+ [cytosol] | several | - | WP_070127354.1 | -
CITt14: Citrate transport in via Ca complex | Calcium [extracellular space] + Citrate [extracellular space] + H+ [extracellular space] → Calcium [cytosol] + Citrate [cytosol] + H+ [cytosol] | several | - | WP_070127354.1 | -
CYTDt2: Cytidine transport in via proton symport | Cytidine [extracellular space] + H+ [extracellular space] → Cytidine [cytosol] + H+ [cytosol] | several | - | WP_070125476.1 | -
DALAt2r: D-alanine transport via proton symport | D-Alanine [extracellular space] + H+ [extracellular space] ⇌ D-Alanine [cytosol] + H+ [cytosol] | several | - | WP_070123525.1 or WP_070124217.1 | -
DDCAt2pp: Dodecanoate transport via proton symport | Dodecanoate (n-C12:0) [periplasm] + H+ [periplasm] → Dodecanoate (n-C12:0) [cytosol] + H+ [cytosol] | several | - | WP_070126945.1 | -
DSERt2: D-serine transport via proton symport | H+ [extracellular space] + D-Serine [extracellular space] ⇌ H+ [cytosol] + D-Serine [cytosol] | several | - | WP_070124217.1 | -
DXYLUDtex: 1-deoxy-d-xyluose transport | 1-deoxy-D-xylulose [extracellular space] ⇌ 1-deoxy-D-xylulose [periplasm] | several | - | - | -
ETHAt6: Ethanolamine transport inout via proton symport | Ethanolamine [extracellular space] + H+ [extracellular space] → Ethanolamine [cytosol] + H+ [cytosol] | several | - | WP_070126835.1 | -
FE2abc: Iron (II) transport via ABC system | ATP [cytosol] + H2O [cytosol] + Fe2+ [extracellular space] → ADP [cytosol] + Fe2+ [cytosol] + H+ [cytosol] + Phosphate [cytosol] | several | - | WP_070125896.1 or (WP_070123594.1 and WP_070123595.1 and WP_070123596.1) | -
FE3t: Ferric iron uptake, plasma membrane | Fe3+ [extracellular space] → Fe3+ [cytosol] | several | - | WP_070125428.1 | -
FEDCabc: Iron  III  dicitrate transport via ABC system | ATP [cytosol] + H2O [cytosol] + 2 Citrate [extracellular space] + Fe3+ [extracellular space] → ADP [cytosol] + 2 Citrate [cytosol] + Fe3+ [cytosol] + H+ [cytosol] + Phosphate [cytosol] | several | - | WP_070126860.1 | -
FORt2: Formate transport in via proton symport | Formate [extracellular space] + H+ [extracellular space] → Formate [cytosol] + H+ [cytosol] | several | - | WP_070123780.1 | -
FRUpts: D-fructose transport via PEP:Pyr PTS | Phosphoenolpyruvate [cytosol] + D-Fructose [extracellular space] → D-Fructose 1-phosphate [cytosol] + Pyruvate [cytosol] | several | - | WP_070123903.1 or (WP_070123901.1 and WP_070123903.1 and WP_070125568.1) | -
FRUt3: D-fructose transport in via proton symport (periplasm) | D-Fructose [periplasm] + H+ [periplasm] → D-Fructose [cytosol] + H+ [cytosol] | several | - | WP_070126428.1 | -
GALCTRt2: Galactarate transport in via proton symport | H+ [extracellular space] + D Galactarate [extracellular space] → H+ [cytosol] + D Galactarate [cytosol] | several | - | WP_070125235.1 | -
GALt2: D galactose transport in via proton symport | D-Galactose [extracellular space] + H+ [extracellular space] → D-Galactose [cytosol] + H+ [cytosol] | several | - | WP_070123644.1 or WP_070125946.1 or WP_070127357.1 | -
GLCNt2r: D-gluconate transport via proton symport, reversible | D-Gluconate [extracellular space] + H+ [extracellular space] ⇌ D-Gluconate [cytosol] + H+ [cytosol] | several | - | WP_070125929.1 | -
GLUCAN2abc: Glucan transport via ATP transporter | ATP [cytosol] + H2O [cytosol] + Beta-1,3/1,4-glucan (Barley, n=6, Glc beta1->3,4 Glc) [extracellular space] → ADP [cytosol] + H+ [cytosol] + Phosphate [cytosol] + Beta-1,3/1,4-glucan (Barley, n=6, Glc beta1->3,4 Glc) [cytosol] | several | - | - | -
GLUCANabc: Glucan transport via ATP transporter | ATP [cytosol] + H2O [cytosol] + Beta-1,3/1,4-glucan (Barley, n=4, Glc beta1->3,4 Glc) [extracellular space] → ADP [cytosol] + H+ [cytosol] + Phosphate [cytosol] + Beta-1,3/1,4-glucan (Barley, n=4, Glc beta1->3,4 Glc) [cytosol] | several | - | - | -
GLUt2r: L glutamate transport via proton symport  reversible | L-Glutamate [extracellular space] + H+ [extracellular space] ⇌ L-Glutamate [cytosol] + H+ [cytosol] | several | - | WP_070123247.1 | -
GLUt4: Na+/glutamate symport | L-Glutamate [extracellular space] + Sodium [extracellular space] → L-Glutamate [cytosol] + Sodium [cytosol] | several | - | WP_070123247.1 | -
GLYBt2r: Glycine betaine transport via proton symport, reversible | Glycine betaine [extracellular space] + H+ [extracellular space] ⇌ Glycine betaine [cytosol] + H+ [cytosol] | several | - | - | -
HDCAt2: Hexadecanoate transport via proton symport | H+ [extracellular space] + Hexadecanoate (n-C16:0) [extracellular space] → H+ [cytosol] + Hexadecanoate (n-C16:0) [cytosol] | several | - | WP_070125430.1 | -
HDCAt2pp: Hexadecanoate transport via proton symport | H+ [periplasm] + Hexadecanoate (n-C16:0) [periplasm] → H+ [cytosol] + Hexadecanoate (n-C16:0) [cytosol] | several | - | WP_070125430.1 or WP_070126809.1 | -
HPACt2r: Ydroxyphenylacetate transport in via proton symporter | H+ [extracellular space] + 4-Hydroxyphenylacetate [extracellular space] ⇌ H+ [cytosol] + 4-Hydroxyphenylacetate [cytosol] | several | - | - | -
ICITt10: Isocitrate transport in via Mg complex | H+ [extracellular space] + Magnesium [extracellular space] + Isocitrate [extracellular space] → H+ [cytosol] + Isocitrate [cytosol] + Magnesium [cytosol] | several | - | WP_070127354.1 | -
INSTt2: Inositol transport in via proton symport | H+ [extracellular space] + Myo-Inositol [extracellular space] ⇌ H+ [cytosol] + Myo-Inositol [cytosol] | several | - | WP_070127357.1 | -
Kt1: Potassium transport via uniport (facilitated diffusion) | Potassium [extracellular space] → Potassium [cytosol] | several | - | WP_083273038.1 | -
LMN2abc: Laminoribiose transport via ABC-transporter | ATP [cytosol] + H2O [cytosol] + Laminaribiose [extracellular space] → ADP [cytosol] + H+ [cytosol] + Phosphate [cytosol] + Laminaribiose [cytosol] | several | - | - | -
LYSt3r: L lysine transport out via proton antiport reversible | L-Lysine [cytosol] + H+ [extracellular space] → H+ [cytosol] + L-Lysine [extracellular space] | several | - | WP_070125976.1 | -
MAL_Dt2: D malate transport in via proton symport | H+ [extracellular space] + D-Malate [extracellular space] → H+ [cytosol] + D-Malate [cytosol] | several | - | - | -
MALt10: Malate HNa lactate antiporter | L-Lactate [cytosol] + Sodium [cytosol] + 2 H+ [extracellular space] + L-Malate [extracellular space] → 2 H+ [cytosol] + L-Malate [cytosol] + L-Lactate [extracellular space] + Sodium [extracellular space] | several | - | WP_070125870.1 | -
MALTHPabc | ATP [cytosol] + H2O [cytosol] + Maltoheptaose [extracellular space] → ADP [cytosol] + H+ [cytosol] + Maltoheptaose [cytosol] + Phosphate [cytosol] | several | - | - | -
MGt5: Magnesium transport in/out via permease (no H+) | Magnesium [extracellular space] → Magnesium [cytosol] | several | - | WP_070123899.1 or WP_070125857.1 | -
MNt2: Manganese transport in via proton symport | H+ [extracellular space] + Mn2+ [extracellular space] → H+ [cytosol] + Mn2+ [cytosol] | several | - | WP_070124763.1 | -
NADHNQR: NADH: quinone oxidoreductas, NQR-type | 4 H+ [cytosol] + Sodium [cytosol] + NADH [cytosol] + Ubiquinone-8 [cytosol] → NAD+ [cytosol] + Ubiquinol-8 [cytosol] + 3 H+ [periplasm] + Sodium [periplasm] | several | - | WP_070125455.1 and WP_070125456.1 and WP_070125457.1 and WP_070125458.1 and WP_070125459.1 and WP_070125460.1 | -
NAt3_2: Sodium proton antiporter (H:NA is 2) | Sodium [cytosol] + 2 H+ [extracellular space] → 2 H+ [cytosol] + Sodium [extracellular space] | several | - | WP_070126571.1 | -
NH4tpp_1: Ammonia ireversible transport (periplasm) | H+ [periplasm] + Ammonium [periplasm] → H+ [cytosol] + Ammonium [cytosol] | several | - | WP_070125410.1 or WP_070126476.1 | -
NO3t2: Nitrate transport in via proton symport | H+ [extracellular space] + Nitrate [extracellular space] → H+ [cytosol] + Nitrate [cytosol] | several | - | WP_070123798.1 | -
NO3t7: Nitrate transport in via nitrite antiport | Nitrite [cytosol] + Nitrate [extracellular space] → Nitrate [cytosol] + Nitrite [extracellular space] | several | - | WP_070123798.1 | -
OCDCAt2: Octadecanoate transport via proton symport | H+ [extracellular space] + Octadecanoate (n-C18:0) [extracellular space] → H+ [cytosol] + Octadecanoate (n-C18:0) [cytosol] | several | - | WP_070125430.1 | -
OCDCAt2pp: Octadecanoate transport via proton symport | H+ [periplasm] + Octadecanoate (n-C18:0) [periplasm] → H+ [cytosol] + Octadecanoate (n-C18:0) [cytosol] | several | - | WP_070127555.1 | -
OCDCEAt2pp: Octadecenoate transport via proton symport | H+ [periplasm] + Octadecenoate (n-C18:1) [periplasm] → H+ [cytosol] + Octadecenoate (n-C18:1) [cytosol] | several | - | WP_070127555.1 | -
PIt7: Phosphate transport in/out via three Na+ symporter | 3 Sodium [extracellular space] + Phosphate [extracellular space] → 3 Sodium [cytosol] + Phosphate [cytosol] | several | - | WP_070125494.1 | -
SO4t2: Sulfate transport in via proton symport | H+ [extracellular space] + Sulfate [extracellular space] → H+ [cytosol] + Sulfate [cytosol] | several | - | WP_070123785.1 or WP_070126056.1 | -
St: Sulfur diffusion | Sulfur [extracellular space] ⇌ Sulfur [cytosol] | several | - | none (spontaneous) | -
SULabc: Sulfate transport via ABC system | ATP [cytosol] + H2O [cytosol] + Sulfate [extracellular space] → ADP [cytosol] + H+ [cytosol] + Phosphate [cytosol] + Sulfate [cytosol] | several | 3.6.3.25 | WP_070126056.1 | -
THMDt2: Thymidine transport in via proton symport | H+ [extracellular space] + Thymidine [extracellular space] → H+ [cytosol] + Thymidine [cytosol] | several | - | WP_070125476.1 | -
TSULabc: Thiosulfate transport via ABC system | ATP [cytosol] + H2O [cytosol] + Thiosulfate [extracellular space] → ADP [cytosol] + H+ [cytosol] + Phosphate [cytosol] + Thiosulfate [cytosol] | several | 3.6.3.25 | WP_070126056.1 | -
TTDCAt2: Tetradecanoate transport via proton symport | H+ [extracellular space] + Tetradecanoate (n-C14:0) [extracellular space] → H+ [cytosol] + Tetradecanoate (n-C14:0) [cytosol] | several | - | WP_070125430.1 | -
TTDCAt2pp: Tetradecanoate transport via proton symport | H+ [periplasm] + Tetradecanoate (n-C14:0) [periplasm] → H+ [cytosol] + Tetradecanoate (n-C14:0) [cytosol] | several | - | WP_070126945.1 | -
XANt2: Xanthine transport in via proton symport | H+ [extracellular space] + Xanthine [extracellular space] → H+ [cytosol] + Xanthine [cytosol] | several | - | WP_070123611.1 | -
XYL3abc: Xylotriose ABC transport | ATP [cytosol] + H2O [cytosol] + Xylotriose [extracellular space] → ADP [cytosol] + H+ [cytosol] + Phosphate [cytosol] + Xylotriose [cytosol] | several | - | - | -
XYLANabc: Oligo-xylan ABC transport | ATP [cytosol] + H2O [cytosol] + Xylan (4 backbone units, 1 glcur side chain) [extracellular space] → ADP [cytosol] + H+ [cytosol] + Phosphate [cytosol] + Xylan (4 backbone units, 1 glcur side chain) [cytosol] | several | - | - | -
XYLBabc: Xylobiose ABC transport | ATP [cytosol] + H2O [cytosol] + Xylobiose [extracellular space] → ADP [cytosol] + H+ [cytosol] + Phosphate [cytosol] + Xylobiose [cytosol] | several | - | - | -
XYLt2: D-xylose transport in via proton symport | H+ [extracellular space] + D-Xylose [extracellular space] → H+ [cytosol] + D-Xylose [cytosol] | several | - | WP_070123644.1 or WP_070127357.1 | -
CITt15: Citrate transport in via Zn complex | Citrate [extracellular space] + H+ [extracellular space] + Zinc [extracellular space] → Citrate [cytosol] + H+ [cytosol] + Zinc [cytosol] | several | - | WP_070127354.1 | -
ZN2t4: Zinc transport out via antiport | Zinc [cytosol] + H+ [extracellular space] + Potassium [extracellular space] → H+ [cytosol] + Potassium [cytosol] + Zinc [extracellular space] | several | - | WP_070123358.1 | -

Genes: WP_070125476.1, WP_070123777.1, WP_070123644.1, WP_070127357.1, WP_070123358.1, WP_070127354.1, WP_070123525.1, WP_070124217.1, WP_070126945.1, WP_070126835.1, WP_070125896.1, WP_070123594.1, WP_070123595.1, WP_070123596.1, WP_070125428.1, WP_070126860.1, WP_070123780.1, WP_070123903.1, WP_070123901.1, WP_070125568.1, WP_070126428.1, WP_070125235.1, WP_070125946.1, WP_070125929.1, WP_070123247.1, WP_070125430.1, WP_070126809.1, WP_083273038.1, WP_070125976.1, WP_070125870.1, WP_070123899.1, WP_070125857.1, WP_070124763.1, WP_070125455.1, WP_070125456.1, WP_070125457.1, WP_070125458.1, WP_070125459.1, WP_070125460.1, WP_070126571.1, WP_070125410.1, WP_070126476.1, WP_070123798.1, WP_070127555.1, WP_070125494.1, WP_070123785.1, WP_070126056.1, WP_070123611.1